DIMBOA-glucoside activation

Organism: Zea mays Tzi8
Source: MaizeGDB_E2P2_Tzi8 E2P2 pathway table (computationally predicted pathway/genome database)

Identifier: PWY-4441
Pathway class: Metabolite Activation
Evidence in the reference record: computational

Summary (from the reference record of this pathway):
Cyclic hydroxamic acids and particularly their aglycone forms have been reported to be involved in the defense of plants against a wide range of pathogens and insects. The aglycone forms are autotoxic and are generally found stored in plants in their 2-O-β-D-glucoside form. The toxic aglycone is enzymatically released by the action of β-glucosidases (the origin of which can be from the compromised plant or the pathogen itself).

Reaction steps:
1. DIMBOA-β-D-glucoside + H2O => H+ + DIMBOA + β-D-glucopyranose (EC 3.2.1; RXN-7082)
   enzyme: enzyme, encoded by Zm00042ab137940, Zm00042ab137980, Zm00042ab430900, Zm00042ab430950, Zm00042ab431300, Zm00042ab439140

Genes (6): Zm00042ab137940, Zm00042ab137980, Zm00042ab430900, Zm00042ab430950, Zm00042ab431300, Zm00042ab439140
